Pyruvate metabolism in Bifidobacterium longum ERR2230120
Subsystem of AGORA2 Bifidobacterium longum ERR2230120, a genome-scale metabolic model of Bifidobacterium longum ERR2230120, version 2.01. It holds 12 reactions and 12 genes.

reaction | equation | compartment | EC | gene rule | PMID
AACGLYDH: aldehyde dehydrogenase (aminoacetaldehyde, nad[c]) | Aminoacetaldehyde + H2O + NAD+ <=> Glycine + 2 H+ + NADH | cytosol | 1.2.1.3 | ERR2230120.contigs.RAST.CDS.1355 | -
ACALD: acetaldehyde dehydrogenase (acetylating) | Acetaldehyde + CoA + NAD+ <=> Acetyl-CoA + H+ + NADH | cytosol | 1.2.1.10 | ERR2230120.contigs.RAST.CDS.414 | -
ACCOACL: Acetyl-CoA:carbon-dioxide ligase (ADP-forming) | Acetyl-CoA + Carboxybiotin-carboxyl-carrier protein => Holocarboxylase (biotin covalent bound to Lys residue of apoC) + Malonyl-CoA | cytosol | 6.4.1.2 | ERR2230120.contigs.RAST.CDS.136 and ERR2230120.contigs.RAST.CDS.136 | -
PTAr: phosphotransacetylase | Acetyl-CoA + phosphate <=> Acetyl phosphate + CoA | cytosol | 2.3.1.8 | ERR2230120.contigs.RAST.CDS.1744 | -
ACKr: acetate kinase | Acetate + ATP <=> Acetyl phosphate + ADP | cytosol | 2.7.2.1 | ERR2230120.contigs.RAST.CDS.1745 | -
ACYP_2: acylphosphatase (2) | Acetyl phosphate + H2O => Acetate + H+ + phosphate | cytosol | 3.6.1.7 | ERR2230120.contigs.RAST.CDS.950 | -
ALCD19: alcohol dehydrogenase (glycerol) | D-Glyceraldehyde + H+ + NADH <=> Glycerol + NAD+ | cytosol | 1.1.1.1 | ERR2230120.contigs.RAST.CDS.414 or ERR2230120.contigs.RAST.CDS.1091 | -
L_LACD: L-Lactate dehydrogenase, irreversible | 2 Ferricytochrome c + L-lactate => 2 Ferrocytochrome C + 2 H+ + Pyruvate | cytosol | - | ERR2230120.contigs.RAST.CDS.73 or ERR2230120.contigs.RAST.CDS.935 | -
PFL: pyruvate formate lyase | CoA + Pyruvate => Acetyl-CoA + Formate | cytosol | 2.3.1.54 | ERR2230120.contigs.RAST.CDS.1718 or ERR2230120.contigs.RAST.CDS.1717 | -
L_LACD2: L-Lactate dehydrogenase (ubiquinone) | L-lactate + Ubiquinone-8 => Pyruvate + Ubiquinol-8 | cytosol | 1.1.2.3 | ERR2230120.contigs.RAST.CDS.935 or ERR2230120.contigs.RAST.CDS.73 | -
L_LACD3: L-Lactate dehydrogenase (menaquinone) | L-lactate + Menaquinone 8 => Menaquinol 8 + Pyruvate | cytosol | 1.1.2.3 | ERR2230120.contigs.RAST.CDS.935 or ERR2230120.contigs.RAST.CDS.73 | -
PPCr: phosphoenolpyruvate carboxylase, reversible | H+ + Oxaloacetate + phosphate <=> CO2 + H2O + Phosphoenolpyruvate | cytosol | 4.1.1.31 | ERR2230120.contigs.RAST.CDS.1305 | -

Genes: ERR2230120.contigs.RAST.CDS.1355, ERR2230120.contigs.RAST.CDS.414, ERR2230120.contigs.RAST.CDS.136, ERR2230120.contigs.RAST.CDS.1745, ERR2230120.contigs.RAST.CDS.950, ERR2230120.contigs.RAST.CDS.1091, ERR2230120.contigs.RAST.CDS.73, ERR2230120.contigs.RAST.CDS.935, ERR2230120.contigs.RAST.CDS.1718, ERR2230120.contigs.RAST.CDS.1717, ERR2230120.contigs.RAST.CDS.1305, ERR2230120.contigs.RAST.CDS.1744